One subsystem of EMBL GEMs Pustulibacterium marinum CGMCC 1 12333, a genome-scale metabolic model of Pustulibacterium marinum CGMCC 1 12333: 113 reactions and 37 genes.
The model file names no subsystems; reactions are grouped by the subsystem or pathway that their identifiers have in BiGG, VMH, KEGG or MetaCyc, so a group may be only a fragment of its pathway.

1. 3-oxoacyl-[acyl-carrier-protein] reductase (n-C4:0), EC 1.1.1.100
   Acetoacetyl-ACP + H+ + NADPH ⇌ (3R)-3-Hydroxyacyl-[acyl-carrier protein] + NADP+  (cytosol)
   Genes: WP_093022879.1 or WP_093026041.1 or WP_093026218.1

2. 3-hydroxyacyl-[acyl-carrier-protein] dehydratase (n-C4:0), EC 4.2.1.58
   (3R)-3-Hydroxyacyl-[acyl-carrier protein] → But-2-enoyl-[acyl-carrier protein] + H2O  (cytosol)
   Genes: WP_093026212.1

3. Enoyl-[acyl-carrier-protein] reductase (NADH) (n-C4:0), EC 2.3.1.-
   But-2-enoyl-[acyl-carrier protein] + H+ + NADH → Butyryl-ACP (n-C4:0ACP) + NAD+  (cytosol)
   Genes: WP_093025652.1 or WP_093026296.1

4. 3-oxoacyl-[acyl-carrier-protein] synthase (n-C6:0), EC 2.3.1.86
   Butyryl-ACP (n-C4:0ACP) + H+ + Malonyl-[acyl-carrier protein] → 3-Oxohexanoyl-[acyl-carrier protein] + Acyl carrier protein + CO2  (cytosol)
   Genes: WP_093021182.1 or WP_093021803.1

5. 3-oxoacyl-[acyl-carrier-protein] reductase (n-C6:0), EC 2.3.1.86
   3-Oxohexanoyl-[acyl-carrier protein] + H+ + NADPH ⇌ (R)-3-Hydroxyhexanoyl-[acyl-carrier protein] + NADP+  (cytosol)
   Genes: WP_093022879.1 or WP_093026041.1 or WP_093026218.1

6. 3-hydroxyacyl-[acyl-carrier-protein] dehydratase (n-C6:0), EC 4.2.1.59
   (R)-3-Hydroxyhexanoyl-[acyl-carrier protein] → H2O + Trans-Hex-2-enoyl-[acyl-carrier protein]  (cytosol)
   Genes: WP_093026212.1

7. Enoyl-[acyl-carrier-protein] reductase (NADH) (n-C6:0), EC 2.3.1.-
   H+ + NADH + Trans-Hex-2-enoyl-[acyl-carrier protein] → Hexanoyl-ACP (n-C6:0ACP) + NAD+  (cytosol)
   Genes: WP_093025652.1 or WP_093026296.1

8. 3-oxoacyl-[acyl-carrier-protein] synthase (n-C8:0), EC 2.3.1.86
   H+ + Hexanoyl-ACP (n-C6:0ACP) + Malonyl-[acyl-carrier protein] → 3-Oxooctanoyl-[acyl-carrier protein] + Acyl carrier protein + CO2  (cytosol)
   Genes: WP_093021182.1 or WP_093021803.1

9. 3-oxoacyl-[acyl-carrier-protein] reductase (n-C8:0), EC 2.3.1.86
   3-Oxooctanoyl-[acyl-carrier protein] + H+ + NADPH ⇌ (R)-3-Hydroxyoctanoyl-[acyl-carrier protein] + NADP+  (cytosol)
   Genes: WP_093022879.1 or WP_093026041.1 or WP_093026218.1

10. 3-hydroxyacyl-[acyl-carrier-protein] dehydratase (n-C8:0), EC 4.2.1.59
   (R)-3-Hydroxyoctanoyl-[acyl-carrier protein] → H2O + Trans-Oct-2-enoyl-[acyl-carrier protein]  (cytosol)
   Genes: WP_093026212.1

11. Enoyl-[acyl-carrier-protein] reductase (NADH) (n-C8:0), EC 2.3.1.-
   H+ + NADH + Trans-Oct-2-enoyl-[acyl-carrier protein] → NAD+ + Octanoyl-ACP (n-C8:0ACP)  (cytosol)
   Genes: WP_093025652.1 or WP_093026296.1

12. 3-oxoacyl-[acyl-carrier-protein] synthase (n-C10:0), EC 2.3.1.86
   H+ + Malonyl-[acyl-carrier protein] + Octanoyl-ACP (n-C8:0ACP) → 3-Oxodecanoyl-[acyl-carrier protein] + Acyl carrier protein + CO2  (cytosol)
   Genes: WP_093021182.1 or WP_093021803.1

13. 3-oxoacyl-[acyl-carrier-protein] reductase (n-C10:0), EC 2.3.1.86
   3-Oxodecanoyl-[acyl-carrier protein] + H+ + NADPH ⇌ (R)-3-Hydroxydecanoyl-[acyl-carrier protein] + NADP+  (cytosol)
   Genes: WP_093022879.1 or WP_093026041.1 or WP_093026218.1

14. 3-hydroxyacyl-[acyl-carrier-protein] dehydratase (n-C10:0), EC 4.2.1.59
   (R)-3-Hydroxydecanoyl-[acyl-carrier protein] → H2O + Trans-Dec-2-enoyl-[acyl-carrier protein]  (cytosol)
   Genes: WP_093026212.1

15. Enoyl-[acyl-carrier-protein] reductase (NADH) (n-C10:0), EC 2.3.1.-
   H+ + NADH + Trans-Dec-2-enoyl-[acyl-carrier protein] → Decanoyl-ACP (n-C10:0ACP) + NAD+  (cytosol)
   Genes: WP_093025652.1 or WP_093026296.1

16. 3-oxoacyl-[acyl-carrier-protein] synthase (n-C12:0), EC 2.3.1.86
   Decanoyl-ACP (n-C10:0ACP) + H+ + Malonyl-[acyl-carrier protein] → 3-Oxododecanoyl-[acyl-carrier protein] + Acyl carrier protein + CO2  (cytosol)
   Genes: WP_093021182.1 or WP_093021803.1

17. 3-oxoacyl-[acyl-carrier-protein] reductase (n-C12:0), EC 2.3.1.86
   3-Oxododecanoyl-[acyl-carrier protein] + H+ + NADPH ⇌ (R)-3-Hydroxydodecanoyl-[acyl-carrier protein] + NADP+  (cytosol)
   Genes: WP_093022879.1 or WP_093026041.1 or WP_093026218.1

18. 3-hydroxyacyl-[acyl-carrier-protein] dehydratase (n-C12:0), EC 4.2.1.59
   (R)-3-Hydroxydodecanoyl-[acyl-carrier protein] → H2O + Trans-Dodec-2-enoyl-[acyl-carrier protein]  (cytosol)
   Genes: WP_093026212.1

19. Enoyl-[acyl-carrier-protein] reductase (NADH) (n-C12:0), EC 2.3.1.-
   H+ + NADH + Trans-Dodec-2-enoyl-[acyl-carrier protein] → Dodecanoyl-ACP (n-C12:0ACP) + NAD+  (cytosol)
   Genes: WP_093025652.1 or WP_093026296.1

20. 3-oxoacyl-[acyl-carrier-protein] synthase (n-C14:0), EC 2.3.1.86
   Dodecanoyl-ACP (n-C12:0ACP) + H+ + Malonyl-[acyl-carrier protein] → 3-Oxotetradecanoyl-[acyl-carrier protein] + Acyl carrier protein + CO2  (cytosol)
   Genes: WP_093021182.1 or WP_093021803.1

21. 3-oxoacyl-[acyl-carrier-protein] reductase (n-C14:0), EC 2.3.1.86
   3-Oxotetradecanoyl-[acyl-carrier protein] + H+ + NADPH ⇌ (R)-3-Hydroxytetradecanoyl-[acyl-carrier protein] + NADP+  (cytosol)
   Genes: WP_093022879.1 or WP_093026041.1 or WP_093026218.1

22. 3-hydroxyacyl-[acyl-carrier-protein] dehydratase (n-C14:0), EC 4.2.1.59
   (R)-3-Hydroxytetradecanoyl-[acyl-carrier protein] → H2O + Trans-Tetradec-2-enoyl-[acyl-carrier protein]  (cytosol)
   Genes: WP_093026212.1

23. Enoyl-[acyl-carrier-protein] reductase (NADH) (n-C14:0), EC 2.3.1.-
   H+ + NADH + Trans-Tetradec-2-enoyl-[acyl-carrier protein] → Myristoyl-ACP (n-C14:0ACP) + NAD+  (cytosol)
   Genes: WP_093025652.1 or WP_093026296.1

24. 3-oxoacyl-[acyl-carrier-protein] synthase (n-C16:0), EC 2.3.1.86
   H+ + Malonyl-[acyl-carrier protein] + Myristoyl-ACP (n-C14:0ACP) → 3-Oxohexadecanoyl-[acyl-carrier protein] + Acyl carrier protein + CO2  (cytosol)
   Genes: WP_093021182.1 or WP_093021803.1

25. 3-oxoacyl-[acyl-carrier-protein] reductase (n-C16:0), EC 2.3.1.86
   3-Oxohexadecanoyl-[acyl-carrier protein] + H+ + NADPH ⇌ R-3-hydroxypalmitoyl-[acyl-carrier protein] + NADP+  (cytosol)
   Genes: WP_093022879.1 or WP_093026041.1 or WP_093026218.1

26. 3-hydroxyacyl-[acyl-carrier-protein] dehydratase (n-C16:0), EC 4.2.1.59
   R-3-hydroxypalmitoyl-[acyl-carrier protein] → H2O + Trans-Hexadec-2-enoyl-[acyl-carrier protein]  (cytosol)
   Genes: WP_093026212.1

27. Enoyl-[acyl-carrier-protein] reductase (NADH) (n-C16:0), EC 1.3.1.9
   H+ + NADH + Trans-Hexadec-2-enoyl-[acyl-carrier protein] → NAD+ + Palmitoyl-ACP (n-C16:0ACP)  (cytosol)
   Genes: WP_093025652.1 or WP_093026296.1

28. 3-oxoacyl-[acyl-carrier-protein] synthase (n-C18:0), EC 2.3.1.41
   H+ + Malonyl-[acyl-carrier protein] + Palmitoyl-ACP (n-C16:0ACP) → 3-Oxooctadecanoyl-[acyl-carrier protein] + Acyl carrier protein + CO2  (cytosol)
   Genes: WP_093021182.1 or WP_093021803.1

29. 3-oxoacyl-[acyl-carrier-protein] reductase (n-C18:0), EC 1.1.1.100
   3-Oxooctadecanoyl-[acyl-carrier protein] + H+ + NADPH ⇌ (R)-3-Hydroxyoctadecanoyl-[acyl-carrier protein] + NADP+  (cytosol)
   Genes: WP_093022879.1 or WP_093026041.1 or WP_093026218.1

30. 3-hydroxyacyl-[acyl-carrier-protein] dehydratase (n-C18:0), EC 4.2.1.61
   (R)-3-Hydroxyoctadecanoyl-[acyl-carrier protein] → H2O + Trans-octadec-2-enoyl-[acyl-carrier protein]  (cytosol)
   Genes: WP_093026212.1

31. Enoyl-[acyl-carrier-protein] reductase (NADH) (n-C18:0), EC 1.3.1.9
   H+ + NADH + Trans-octadec-2-enoyl-[acyl-carrier protein] → NAD+ + Octadecanoyl-ACP (n-C18:0ACP)  (cytosol)
   Genes: WP_093025652.1 or WP_093026296.1

32. Enoyl-[acyl-carrier-protein] reductase (NADPH) (n-C18:0), EC 1.3.1.10
   H+ + NADPH + Trans-octadec-2-enoyl-[acyl-carrier protein] → NADP+ + Octadecanoyl-ACP (n-C18:0ACP)  (cytosol)
   Genes: WP_093026296.1

33. Acyl-[acyl-carrier-protein] synthetase (n-C14:0), EC 6.2.1.20
   Acyl carrier protein + ATP + Tetradecanoate (n-C14:0) → AMP + Myristoyl-ACP (n-C14:0ACP) + Diphosphate  (cytosol)

34. Fatty-acyl-ACP hydrolase, EC 3.1.2.14
   H2O + Myristoyl-ACP (n-C14:0ACP) → Acyl carrier protein + H+ + Tetradecanoate (n-C14:0)  (cytosol)
   Genes: WP_093026116.1

35. Acyl-[acyl-carrier-protein] synthetase  (n-C18:0), EC 6.2.1.20
   Acyl carrier protein + ATP + Octadecanoate (n-C18:0) → AMP + Octadecanoyl-ACP (n-C18:0ACP) + Diphosphate  (cytosol)

36. Acyl-[acyl-carrier-protein] synthetase  (n-C12:0), EC 6.2.1.
   Acyl carrier protein + ATP + Dodecanoate (n-C12:0) → AMP + Dodecanoyl-ACP (n-C12:0ACP) + Diphosphate  (cytosol)

37. Acyl-[acyl-carrier-protein] synthetase  (n-C10:0), EC 6.2.1.20
   Acyl carrier protein + ATP + Decanoate (n-C10:0) → AMP + Decanoyl-ACP (n-C10:0ACP) + Diphosphate  (cytosol)

38. Acyl-[acyl-carrier-protein] synthetase  (n-C8:0), EC 6.2.1.
   Acyl carrier protein + ATP + Octanoate (n-C8:0) → AMP + Octanoyl-ACP (n-C8:0ACP) + Diphosphate  (cytosol)

39. Fatty-acyl-ACP hydrolase, EC 3.1.2.21
   H2O + Octanoyl-ACP (n-C8:0ACP) → Acyl carrier protein + H+ + Octanoate (n-C8:0)  (cytosol)
   Genes: WP_093026116.1

40. Fatty-acyl-ACP hydrolase, EC 3.1.2.14
   H2O + Palmitoyl-ACP (n-C16:0ACP) → Acyl carrier protein + H+ + Hexadecanoate (n-C16:0)  (cytosol)
   Genes: WP_093026116.1

41. Enoyl-[acyl-carrier-protein] reductase (NADPH) (n-C16:0), EC 1.3.1.10
   H+ + NADPH + Trans-Hexadec-2-enoyl-[acyl-carrier protein] → NADP+ + Palmitoyl-ACP (n-C16:0ACP)  (cytosol)
   Genes: WP_093026296.1

42. Enoyl-[acyl-carrier-protein] reductase (NADPH) (n-C14:0), EC 2.3.1.86
   H+ + NADPH + Trans-Tetradec-2-enoyl-[acyl-carrier protein] → Myristoyl-ACP (n-C14:0ACP) + NADP+  (cytosol)
   Genes: WP_093026296.1

43. Enoyl-[acyl-carrier-protein] reductase (NADPH) (n-C12:0), EC 2.3.1.86
   H+ + NADPH + Trans-Dodec-2-enoyl-[acyl-carrier protein] → Dodecanoyl-ACP (n-C12:0ACP) + NADP+  (cytosol)
   Genes: WP_093026296.1

44. Enoyl-[acyl-carrier-protein] reductase (NADPH) (n-C10:0), EC 2.3.1.86
   H+ + NADPH + Trans-Dec-2-enoyl-[acyl-carrier protein] → Decanoyl-ACP (n-C10:0ACP) + NADP+  (cytosol)
   Genes: WP_093026296.1

45. Trans-2-decenoyl-ACP isomerase
   Trans-Dec-2-enoyl-[acyl-carrier protein] ⇌ Cis-dec-3-enoyl-[acyl-carrier protein] (n-C10:1)  (cytosol)
   Genes: WP_093026212.1

46. 3-oxoacyl-[acyl-carrier-protein] synthase (n-C12:1), EC 2.3.1.41
   Cis-dec-3-enoyl-[acyl-carrier protein] (n-C10:1) + H+ + Malonyl-[acyl-carrier protein] → 3-oxo-cis-dodec-5-enoyl-[acyl-carrier protein] + Acyl carrier protein + CO2  (cytosol)
   Genes: WP_093021182.1 or WP_093021803.1

47. 3-oxoacyl-[acyl-carrier-protein] reductase (n-C12:1), EC 1.1.1.100
   3-oxo-cis-dodec-5-enoyl-[acyl-carrier protein] + H+ + NADPH → (R)-3-hydroxy-cis-dodec-5-enoyl-[acyl-carrier protein] + NADP+  (cytosol)
   Genes: WP_093022879.1 or WP_093026041.1 or WP_093026218.1

48. 3-hydroxyacyl-[acyl-carrier-protein] dehydratase (n-C12:1), EC 4.2.1.61
   (R)-3-hydroxy-cis-dodec-5-enoyl-[acyl-carrier protein] → H2O + Trans-3-cis-5-dodecenoyl-[acyl-carrier protein]  (cytosol)
   Genes: WP_093026212.1

49. Enoyl-[acyl-carrier-protein] reductase (NADH) (n-C12:1), EC 1.3.1.9
   H+ + NADH + Trans-3-cis-5-dodecenoyl-[acyl-carrier protein] → Cis-dodec-5-enoyl-[acyl-carrier protein] (n-C12:1) + NAD+  (cytosol)
   Genes: WP_093025652.1 or WP_093026296.1

50. 3-oxoacyl-[acyl-carrier-protein] synthase (n-C14:1), EC 2.3.1.41
   Cis-dodec-5-enoyl-[acyl-carrier protein] (n-C12:1) + H+ + Malonyl-[acyl-carrier protein] → 3-oxo-cis-myristol-7-eoyl-[acyl-carrier protein] + Acyl carrier protein + CO2  (cytosol)
   Genes: WP_093021182.1 or WP_093021803.1

51. 3-oxoacyl-[acyl-carrier-protein] reductase (n-C14:1), EC 1.1.1.100
   3-oxo-cis-myristol-7-eoyl-[acyl-carrier protein] + H+ + NADPH → (R)-3-hydroxy-cis-myristol-7-eoyl-[acyl-carrier protein] + NADP+  (cytosol)
   Genes: WP_093022879.1 or WP_093026041.1 or WP_093026218.1

52. 3-hydroxyacyl-[acyl-carrier-protein] dehydratase (n-C14:1), EC 4.2.1.61
   (R)-3-hydroxy-cis-myristol-7-eoyl-[acyl-carrier protein] → H2O + Trans-3-cis-7-myristoleoyl-[acyl-carrier protein]  (cytosol)
   Genes: WP_093026212.1

53. Enoyl-[acyl-carrier-protein] reductase (NADH) (n-C14:1), EC 1.3.1.9
   H+ + NADH + Trans-3-cis-7-myristoleoyl-[acyl-carrier protein] → NAD+ + Cis-tetradec-7-enoyl-[acyl-carrier protein] (n-C14:1)  (cytosol)
   Genes: WP_093025652.1 or WP_093026296.1

54. 3-oxoacyl-[acyl-carrier-protein] synthase (n-C16:1), EC 2.3.1.41
   H+ + Malonyl-[acyl-carrier protein] + Cis-tetradec-7-enoyl-[acyl-carrier protein] (n-C14:1) → 3-oxo-cis-palm-9-eoyl-[acyl-carrier protein] + Acyl carrier protein + CO2  (cytosol)
   Genes: WP_093021182.1 or WP_093021803.1

55. 3-oxoacyl-[acyl-carrier-protein] reductase (n-C16:1), EC 1.1.1.100
   3-oxo-cis-palm-9-eoyl-[acyl-carrier protein] + H+ + NADPH → (R)-3-hydroxy-cis-palm-9-eoyl-[acyl-carrier protein] + NADP+  (cytosol)
   Genes: WP_093022879.1 or WP_093026041.1 or WP_093026218.1

56. 3-hydroxyacyl-[acyl-carrier-protein] dehydratase (n-C16:1), EC 4.2.1.61
   (R)-3-hydroxy-cis-palm-9-eoyl-[acyl-carrier protein] → H2O + Trans-3-cis-9-palmitoleoyl-[acyl-carrier protein]  (cytosol)
   Genes: WP_093026212.1

57. Enoyl-[acyl-carrier-protein] reductase (NADH) (n-C16:1), EC 1.3.1.9
   H+ + NADH + Trans-3-cis-9-palmitoleoyl-[acyl-carrier protein] → Cis-hexadec-9-enoyl-[acyl-carrier protein] (n-C16:1) + NAD+  (cytosol)
   Genes: WP_093025652.1 or WP_093026296.1

58. 3-oxoacyl-[acyl-carrier-protein] synthase (n-C18:1), EC 2.3.1.179
   H+ + Cis-hexadec-9-enoyl-[acyl-carrier protein] (n-C16:1) + Malonyl-[acyl-carrier protein] → 3-oxo-cis-vacc-11-enoyl-[acyl-carrier protein] + Acyl carrier protein + CO2  (cytosol)
   Genes: WP_093021182.1 or WP_093021803.1

59. 3-oxoacyl-[acyl-carrier-protein] reductase (n-C18:1), EC 1.1.1.100
   3-oxo-cis-vacc-11-enoyl-[acyl-carrier protein] + H+ + NADPH → (R)-3-hydroxy-cis-vacc-11-enoyl-[acyl-carrier protein] + NADP+  (cytosol)
   Genes: WP_093022879.1 or WP_093026041.1 or WP_093026218.1

60. 3-hydroxyacyl-[acyl-carrier-protein] dehydratase (n-C18:1), EC 4.2.1.61
   (R)-3-hydroxy-cis-vacc-11-enoyl-[acyl-carrier protein] → H2O + Trans-3-cis-11-vacceoyl-[acyl-carrier protein]  (cytosol)
   Genes: WP_093026212.1

61. Enoyl-[acyl-carrier-protein] reductase (NADH) (n-C18:1), EC 1.3.1.9
   H+ + NADH + Trans-3-cis-11-vacceoyl-[acyl-carrier protein] → NAD+ + Cis-octadec-11-enoyl-[acyl-carrier protein] (n-C18:1)  (cytosol)
   Genes: WP_093025652.1 or WP_093026296.1

62. Enoyl-[acyl-carrier-protein] reductase (NADPH) (n-C18:1), EC 1.3.1.10
   H+ + NADPH + Trans-3-cis-11-vacceoyl-[acyl-carrier protein] → NADP+ + Cis-octadec-11-enoyl-[acyl-carrier protein] (n-C18:1)  (cytosol)
   Genes: WP_093026296.1

63. Fatty-acyl-ACP hydrolase, EC 3.1.2.14
   H2O + Cis-hexadec-9-enoyl-[acyl-carrier protein] (n-C16:1) → Acyl carrier protein + H+ + Hexadecenoate (n-C16:1)  (cytosol)
   Genes: WP_093026116.1

64. Enoyl-[acyl-carrier-protein] reductase (NADPH) (n-C16:1), EC 1.3.1.10
   H+ + NADPH + Trans-3-cis-9-palmitoleoyl-[acyl-carrier protein] → Cis-hexadec-9-enoyl-[acyl-carrier protein] (n-C16:1) + NADP+  (cytosol)
   Genes: WP_093026296.1

65. Fatty-acyl-ACP hydrolase, EC 3.1.2.14
   H2O + Cis-tetradec-7-enoyl-[acyl-carrier protein] (n-C14:1) → Acyl carrier protein + H+ + Tetradecenoate (n-C14:1)  (cytosol)
   Genes: WP_093026116.1

66. Enoyl-[acyl-carrier-protein] reductase (NADPH) (n-C14:1), EC 1.3.1.10
   H+ + NADPH + Trans-3-cis-7-myristoleoyl-[acyl-carrier protein] → NADP+ + Cis-tetradec-7-enoyl-[acyl-carrier protein] (n-C14:1)  (cytosol)
   Genes: WP_093026296.1

67. Enoyl-[acyl-carrier-protein] reductase (NADPH) (n-C12:1), EC 1.3.1.10
   H+ + NADPH + Trans-3-cis-5-dodecenoyl-[acyl-carrier protein] → Cis-dodec-5-enoyl-[acyl-carrier protein] (n-C12:1) + NADP+  (cytosol)
   Genes: WP_093026296.1

68. Enoyl-[acyl-carrier-protein] reductase (NADPH) (n-C8:0), EC 2.3.1.86
   H+ + NADPH + Trans-Oct-2-enoyl-[acyl-carrier protein] → NADP+ + Octanoyl-ACP (n-C8:0ACP)  (cytosol)
   Genes: WP_093026296.1

69. Enoyl-[acyl-carrier-protein] reductase (NADPH) (n-C6:0), EC 2.3.1.86
   H+ + NADPH + Trans-Hex-2-enoyl-[acyl-carrier protein] → Hexanoyl-ACP (n-C6:0ACP) + NADP+  (cytosol)
   Genes: WP_093026296.1

70. Enoyl-[acyl-carrier-protein] reductase (NADPH) (n-C4:0), EC 2.3.1.86
   But-2-enoyl-[acyl-carrier protein] + H+ + NADPH → Butyryl-ACP (n-C4:0ACP) + NADP+  (cytosol)
   Genes: WP_093026296.1

71. D-alanine-D-alanine ligase (reversible), EC 6.3.2.4
   2 D-Alanine + ATP ⇌ ADP + D-Alanyl-D-alanine + H+ + Phosphate  (cytosol)
   Genes: WP_093025607.1

72. UDP-N-acetylmuramoyl-L-alanyl-D-glutamyl-meso-2,6-diaminopimeloyl-D-alanyl-D-alanine synthetase, EC 6.3.2.10
   D-Alanyl-D-alanine + ATP + UDP-N-acetylmuramoyl-L-alanyl-D-gamma-glutamyl-meso-2,6-diaminopimelate → ADP + H+ + Phosphate + UDP-N-acetylmuramoyl-L-alanyl-D-glutamyl-meso-2,6-diaminopimeloyl-D-alanyl-D-alanine  (cytosol)
   Genes: WP_093022862.1

73. Phospho-N-acetylmuramoyl-pentapeptide-transferase (meso-2,6-diaminopimelate), EC 2.7.8.13
   Undecaprenyl phosphate + UDP-N-acetylmuramoyl-L-alanyl-D-glutamyl-meso-2,6-diaminopimeloyl-D-alanyl-D-alanine → Undecaprenyl-diphospho-N-acetylmuramoyl-L-alanyl-D-glutamyl-meso-2,6-diaminopimeloyl-D-alanyl-D-alanine + UMP  (cytosol)
   Genes: WP_093024742.1

74. UDP-N-acetylglucosamine-N-acetylmuramyl-(pentapeptide)pyrophosphoryl-undecaprenol N-acetylglucosamine transferase, EC 2.4.1.227
   UDP-N-acetyl-D-glucosamine + Undecaprenyl-diphospho-N-acetylmuramoyl-L-alanyl-D-glutamyl-meso-2,6-diaminopimeloyl-D-alanyl-D-alanine → H+ + Undecaprenyl-diphospho-N-acetylmuramoyl-(N-acetylglucosamine)-L-ala-D-glu-meso-2,6-diaminopimeloyl-D-ala-D-ala + UDP  (cytosol)
   Genes: WP_093024739.1

75. Fatty-acid-CoA thioesterase (decanoate), EC 3.1.2.2
   Decanoyl-CoA (n-C10:0CoA) + H2O → CoA + Decanoate (n-C10:0) + H+  (cytosol)

76. Fatty-acid-CoA thioesterase (tetradecanoate), EC 3.1.2.2
   H2O + Tetradecanoyl-CoA (n-C14:0CoA) → CoA + H+ + Tetradecanoate (n-C14:0)  (cytosol)
   Genes: WP_093021651.1

77. Fatty-acid-CoA thioesterase (hexadecanoate), EC 3.1.2.22
   H2O + Palmitoyl-CoA (n-C16:0CoA) → CoA + H+ + Hexadecanoate (n-C16:0)  (cytosol)
   Genes: WP_093021651.1

78. Fatty-acid-CoA ligase (dodecanoate transport via vectoral Co-A coupling)
   ATP [cytosol] + CoA [cytosol] + Dodecanoate (n-C12:0) [periplasm] + H+ [periplasm] → AMP [cytosol] + Dodecanoyl-CoA (n-C12:0CoA) [cytosol] + H+ [cytosol] + Diphosphate [cytosol]

79. Fatty-acid-CoA ligase (tetradecenoate transport via vectoral Co-A coupling)
   ATP [cytosol] + CoA [cytosol] + H+ [periplasm] + Tetradecenoate (n-C14:1) [periplasm] → AMP [cytosol] + H+ [cytosol] + Diphosphate [cytosol] + Tetradecenoyl-CoA (n-C14:1CoA) [cytosol]

80. Fatty-acid-CoA ligase (hexadecenoate transport via vectoral Co-A coupling)
   ATP [cytosol] + CoA [cytosol] + H+ [periplasm] + Hexadecenoate (n-C16:1) [periplasm] → AMP [cytosol] + H+ [cytosol] + Hexadecenoyl-CoA (n-C16:1CoA) [cytosol] + Diphosphate [cytosol]

81. Fatty-acid-CoA thioesterase (hexadecenoate)
   H2O + Hexadecenoyl-CoA (n-C16:1CoA) → CoA + H+ + Hexadecenoate (n-C16:1)  (cytosol)
   Genes: WP_093021651.1

82. Fatty-acid-CoA ligase (octadecanoate transport via vectoral Co-A coupling)
   ATP [cytosol] + CoA [cytosol] + H+ [periplasm] + Octadecanoate (n-C18:0) [periplasm] → AMP [cytosol] + H+ [cytosol] + Diphosphate [cytosol] + Stearoyl-CoA (n-C18:0CoA) [cytosol]

83. Fatty-acid-CoA ligase (octadecenoate transport via vectoral Co-A coupling)
   ATP [cytosol] + CoA [cytosol] + H+ [periplasm] + Octadecenoate (n-C18:1) [periplasm] → AMP [cytosol] + H+ [cytosol] + Octadecenoyl-CoA (n-C18:1CoA) [cytosol] + Diphosphate [cytosol]

84. Glucosamine-1-phosphate N-acetyltransferase, EC 2.3.1.157
   Acetyl-CoA + D-Glucosamine 1-phosphate → N-Acetyl-D-glucosamine 1-phosphate + CoA + H+  (cytosol)
   Genes: WP_093025145.1

85. UDP-N-acetylglucosamine diphosphorylase, EC 2.7.7.23
   N-Acetyl-D-glucosamine 1-phosphate + H+ + UTP → Diphosphate + UDP-N-acetyl-D-glucosamine  (cytosol)
   Genes: WP_093025145.1

86. UDP-N-acetylglucosamine 1-carboxyvinyltransferase, EC 2.5.1.7
   Phosphoenolpyruvate + UDP-N-acetyl-D-glucosamine → Phosphate + UDP-N-acetyl-3-O-(1-carboxyvinyl)-D-glucosamine  (cytosol)
   Genes: WP_093025811.1

87. UDP-N-acetylenolpyruvoylglucosamine reductase, EC 1.3.1.98
   H+ + NADPH + UDP-N-acetyl-3-O-(1-carboxyvinyl)-D-glucosamine → NADP+ + UDP-N-acetylmuramate  (cytosol)
   Genes: WP_093025592.1

88. UDP-N-acetylmuramoyl-L-alanine synthetase, EC 6.3.2.8
   L-Alanine + ATP + UDP-N-acetylmuramate → ADP + H+ + Phosphate + UDP-N-acetylmuramoyl-L-alanine  (cytosol)
   Genes: WP_093022927.1 or WP_093024738.1

89. UDP-N-acetylmuramoyl-L-alanyl-D-glutamate synthetase, EC 6.3.2.9
   ATP + D-Glutamate + UDP-N-acetylmuramoyl-L-alanine → ADP + H+ + Phosphate + UDP-N-acetylmuramoyl-L-alanyl-D-glutamate  (cytosol)
   Genes: WP_093024741.1

90. UDP-N-acetylmuramoyl-L-alanyl-D-glutamyl-meso-2,6-diaminopimelate synthetase, EC 6.3.2.13
   Meso-2,6-Diaminoheptanedioate + ATP + UDP-N-acetylmuramoyl-L-alanyl-D-glutamate → ADP + H+ + Phosphate + UDP-N-acetylmuramoyl-L-alanyl-D-gamma-glutamyl-meso-2,6-diaminopimelate  (cytosol)
   Genes: WP_093024743.1

91. Alpha-D-glucose cytidylyltransferase, EC 2.7.7.33
   CTP + D-Glucose 1-phosphate + H+ ⇌ Diphosphate + CDP-glucose  (cytosol)

92. CDP glucose 4 6 dehydratase, EC 4.2.1.45
   CDP-glucose → H2O + CDP-4-dehydro-6-deoxy-D-glucose  (cytosol)

93. CDP 4 dehydro 6 deoxyglucose reductase
   H+ + NADH + CDP-4-dehydro-6-deoxy-D-glucose → H2O + NAD+ + CDP-4-dehydro-3-6-dideoxy-D-glucose  (cytosol)

94. CDP abequose synthase
   H+ + NADH + CDP-4-dehydro-3-6-dideoxy-D-glucose → NAD+ + CDP-abequose  (cytosol)

95. Abequosyl transferase
   CDP-abequose + Undecaprenyl diphosphate galactose-rhamnose-mannose → CDP + H+ + Undecaprenyl diphosphate galactose-rhamnose-mannose-abequose  (cytosol)

96. O-antigen Acetyl-Transferase
   Acetyl-CoA + Undecaprenyl diphosphate galactose-rhamnose-mannose-abequose → CoA + Undecaprenyl diphosphate galactose-rhamnose-mannose-abequose-acetyl  (cytosol)

97. Glucose-1-phosphate thymidylyltransferase, EC 2.7.7.24
   DTTP + D-Glucose 1-phosphate + H+ → DTDPglucose + Diphosphate  (cytosol)
   Genes: WP_093021511.1 or WP_093024611.1 or WP_093025550.1

98. DTDPglucose 4,6-dehydratase, EC 4.2.1.46
   DTDPglucose → DTDP-4-dehydro-6-deoxy-D-glucose + H2O  (cytosol)
   Genes: WP_093021508.1 or WP_093024610.1 or WP_093025551.1

99. DTDP-4-dehydrorhamnose 3,5-epimerase, EC 5.1.3.13
   DTDP-4-dehydro-6-deoxy-D-glucose → DTDP-4-dehydro-6-deoxy-L-mannose  (cytosol)
   Genes: WP_093021514.1

100. DTDP-4-dehydrorhamnose reductase, EC 1.1.1.133
   DTDP-4-dehydro-6-deoxy-L-mannose + H+ + NADPH → DTDP-L-rhamnose + NADP+  (cytosol)
   Genes: WP_093021520.1

101. Rhamnosyl transferase
   DTDP-L-rhamnose + Undecaprenyl diphosphate galactose → DTDP + H+ + Undecaprenyl diphosphate galactose-rhamnose  (cytosol)

102. Mannosyl transferase
   GDP-D-mannose + Undecaprenyl diphosphate galactose-rhamnose → GDP + H+ + Undecaprenyl diphosphate galactose-rhamnose-mannose  (cytosol)

103. UTP-glucose-1-phosphate uridylyltransferase (irreversible), EC 2.7.7.9
   D-Glucose 1-phosphate + H+ + UTP → Diphosphate + UDPglucose  (cytosol)
   Genes: WP_093021631.1

104. UDPglucose 6-dehydrogenase, EC 1.1.1.22
   H2O + 2 NAD+ + UDPglucose → 3 H+ + 2 NADH + UDP-D-glucuronate  (cytosol)
   Genes: WP_093022665.1

105. Glutamine-fructose-6-phosphate transaminase, EC 2.6.1.16
   D-Fructose 6-phosphate + L-Glutamine → D-Glucosamine 6-phosphate + L-Glutamate  (cytosol)
   Genes: WP_093025379.1

106. Phosphoglucosamine mutase, EC 5.4.2.10
   D-Glucosamine 1-phosphate ⇌ D-Glucosamine 6-phosphate  (cytosol)

107. Glutamate racemase, EC 5.1.1.3
   D-Glutamate ⇌ L-Glutamate  (cytosol)
   Genes: WP_093024858.1

108. Undecaprenyl-diphosphatase
   H2O + Undecaprenyl diphosphate → H+ + Phosphate + Undecaprenyl phosphate  (cytosol)
   Genes: WP_093022187.1

109. Undecaprenol-phosphate galactosephosphotransferase
   2 H+ + Undecaprenyl phosphate + UDPgalactose → UMP + Undecaprenyl diphosphate galactose  (cytosol)

110. Undecaprenyl-diphosphatase (periplasm)
   H2O + Undecaprenyl diphosphate → H+ + Phosphate + Undecaprenyl phosphate  (extracellular space)
   Genes: WP_093022187.1

111. GDP-mannose mannosyl hydrolase
   GDP-D-mannose + H2O → GDP + H+ + D-Mannose  (cytosol)
   Genes: WP_093026237.1

112. GDP-mannose phyrophosphatase, EC 3.6.1.21
   GDP-D-mannose + H2O → GMP + 2 H+ + D-Mannose 1-phosphate  (cytosol)
   Genes: WP_093023847.1

113. Mannose-1-phosphate guanylyltransferase (GDP), EC 2.7.7.22
   GDP + H+ + D-Mannose 1-phosphate → GDP-D-mannose + Phosphate  (cytosol)
   Genes: WP_093022883.1

Subsystem: Cell Envelope Biosynthesis